One subsystem of Gut microbiome atlas model msp_0756, a genome-scale metabolic model of unclassified Blautia (metagenomic species pangenome msp_0756): 26 reactions.
The model file names no subsystems; reactions are grouped by the subsystem or pathway that their identifiers have in BiGG, VMH, KEGG or MetaCyc, so a group may be only a fragment of its pathway.

1. ATP:L-aspartate 4-phosphotransferase, EC 2.7.2.4
   ATP + L-Aspartate + H+ <=> ADP + 4-Phospho-L-aspartate  (cytosol)

2. L-Aspartate-4-semialdehyde:NADP+ oxidoreductase (phosphorylating), EC 1.2.1.11
   NADP + Phosphate + L-Aspartate4-semialdehyde <=> NADPH + 4-Phospho-L-aspartate  (cytosol)

3. L-O-Phosphoserine phosphohydrolase, EC 3.1.3.3
   H2O + phosphoserine => Phosphate + L-Serine + H+  (cytosol)

4. L-serine ammonia-lyase, EC 4.2.1.13, 4.3.1.15, 4.3.1.17, 4.3.1.19
   L-Serine => NH3 + Pyruvate  (cytosol)

5. L-Serine:pyruvate aminotransferase, EC 2.6.1.51
   Pyruvate + L-Serine <=> L-Alanine + Hydroxypyruvate  (cytosol)

6. L-Serine:glyoxylate aminotransferase, EC 2.6.1.45
   Glyoxalate + L-Serine <=> Glycine + Hydroxypyruvate  (cytosol)

7. Glycine:2-oxoglutarate aminotransferase, EC 2.6.1.4
   2-Oxoglutarate + Glycine <=> L-Glutamate + Glyoxalate  (cytosol)

8. 3-Phosphoserine:2-oxoglutarate aminotransferase, EC 2.6.1.52
   2-Oxoglutarate + phosphoserine <=> L-Glutamate + 3-Phosphonooxypyruvate  (cytosol)

9. L-2,4-diaminobutyrate:2-oxoglutarate 4-aminotransferase, EC 2.6.1.76
   L-Glutamate + L-Aspartate4-semialdehyde <=> 2-Oxoglutarate + L-2,4-Diaminobutyrate  (cytosol)

10. L-2,4-diaminobutanoate carboxy-lyase, EC 4.1.1.86
   H+ + L-2,4-Diaminobutyrate => CO2 + 1,3-Propanediamine  (cytosol)

11. 3-Phospho-D-glycerate:NAD+ 2-oxidoreductase, EC 1.1.1.95
   NADH + H+ + 3-Phosphonooxypyruvate => NAD + 3-Phosphoglycerate  (cytosol)

12. L-Threonine acetaldehyde-lyase, EC 4.1.2.5
   Glycine + Acetaldehyde => L-Threonine  (cytosol)

13. L-threonine ammonia-lyase, EC 4.3.1.19
   L-Threonine => NH3 + 2-Oxobutyrate  (cytosol)

14. L-Cystathionine Lysteine-lyase (deaminating), EC 4.4.1.1
   H2O + Cystathionine <=> NH3 + L-Cysteine + 2-Oxobutyrate  (cytosol)

15. glycine:lipoylprotein oxidoreductase (decarboxylating and, EC 1.4.4.2
   Glycine + H+ + Lipoylprotein => CO2 + S-Aminomethyldihydrolipoylprotein  (cytosol)

16. D-Glycerate:NADP+ 2-oxidoreductase, EC 1.1.1.26, 1.1.1.29, 1.1.1.81
   NADH + H+ + Hydroxypyruvate => NAD + Glycerate  (cytosol)

17. D-Glycerate:NADP+ 2-oxidoreductase, EC 1.1.1.79, 1.1.1.81
   NADPH + H+ + Hydroxypyruvate => NADP + Glycerate  (cytosol)

18. L-Serine hydro-lyase (adding indoleglycerol-phosphate), EC 4.2.1.20
   L-Serine + Indoleglycerol phosphate => H2O + L-Tryptophan + Glyceraldehyde3-phosphate  (cytosol)

19. CDPdiacylglycerol:L-serine 3-O-phosphatidyltransferase, EC 2.7.8.8
   L-Serine + CDP-diacylglycerol => CMP + H+ + ps_BS  (cytosol)

20. Sarcosine:oxygen oxidoreductase (demethylating), EC 1.5.3.1
   H2O + O2 + Sarcosine => H2O2 + Glycine + Formaldehyde  (cytosol)

21. L-Threonine:NAD+ oxidoreductase, EC 1.1.1.103
   NADH + H+ + L-2-Amino-acetoacetate => NAD + L-Threonine  (cytosol)

22. ATP:L-homoserine O-phosphotransferase, EC 2.7.1.39
   ATP + L-Homoserine => ADP + O-Phospho-L-homoserine  (cytosol)

23. O-Phospho-L-homoserine phospho-lyase (adding water), EC 4.2.3.1, 4.2.99.2
   H2O + O-Phospho-L-homoserine => Phosphate + H+ + L-Threonine  (cytosol)

24. p-cumic alcohol:NAD+ oxidoreductase, EC 1.2.1.8
   H2O + NAD + Betaine aldehyde => NADH + 2 H+ + BET  (cytosol)

25. p-Cumic alcohol:NADP+ oxidoreductase, EC 1.2.1.8
   H2O + NADP + Betaine aldehyde => NADPH + 2 H+ + BET  (cytosol)

26. L-Allothreonine acetaldehyde-lyase, EC 4.1.2.5
   L-Allothreonine => Glycine + Acetaldehyde  (cytosol)

Subsystem: Glycine, serine and threonine metabolism